# Phytohormone action > auxin > conjugation and degradation > indole-3-acetic acid-amido synthetase

Organism: Olea europaea
Source: MapMan bin assignment (PLAZA 5.0)

Genes assigned to this bin (8):
Oeu040610.1, Oeu011155.1, Oeu044269.1, Oeu053394.1, Oeu042878.1, Oeu054172.1, Oeu052327.1, Oeu022211.1

Identifier: 11.2.3.1
Parent bin: Phytohormone action > auxin > conjugation and degradation
